Organism: Penicilliopsis zonata CBS 506.65. Proteins placed by automatic annotation (unreviewed entries).

Sub-pathway: D-xylulose 5-phosphate from L-arabinose (fungal route)
Step 4 of 5: D-xylulose reductase (EC 1.1.1.9). Genes: ASPZODRAFT_14220 (A0A1L9SLY9)
  xylitol + NAD(+) = D-xylulose + NADH + H(+) [RHEA:20433]

Pathway: L-arabinose degradation via L-arabinitol (carbohydrate degradation) in Penicilliopsis zonata CBS 506.65.
